Organism: Amborella trichopoda
Source: MapMan bin assignment (PLAZA 5.0)

Genes assigned to this bin (1):
- ATR0006G035

MapMan bin: Photosynthesis > photophosphorylation > cytochrome b6/f complex > assembly > assembly factor (HCF153)
Identifier: 1.1.2.9.3
Parent bin: Photosynthesis > photophosphorylation > cytochrome b6/f complex > assembly
